Aromatic amino acid biosynthesis in Phormidium yuhuli AB48

Genome GCF_023983615.1 (Cyanobacteriota); 18 of 23 orthologous groups present.

- AroGA, 3-deoxy-D-arabino-heptulosonate 7-phosphate (DAHP) synthase (COG2876; EC 2.5.1.54): NEA10_RS17105 (WP_252662560.1, 351 aa)
  D-erythrose 4-phosphate + phosphoenolpyruvate + H2O = 7-phospho-2-dehydro-3-deoxy-D-arabino-heptonate + phosphate
- AroG1, 3-deoxy-D-arabino-heptulosonate 7-phosphate (DAHP) synthase (COG0722; EC 2.5.1.54): NEA10_RS06735 (WP_309494756.1, 359 aa)
  D-erythrose 4-phosphate + phosphoenolpyruvate + H2O = 7-phospho-2-dehydro-3-deoxy-D-arabino-heptonate + phosphate
- AroB, 3-dehydroquinate synthetase (COG0337; EC 4.2.3.4): NEA10_RS00600 (WP_252663306.1, 371 aa)
  7-phospho-2-dehydro-3-deoxy-D-arabino-heptonate = 3-dehydroquinate + phosphate
- AroQ, 3-dehydroquinate dehydratase (COG0757; EC 4.2.1.10): NEA10_RS09930 (WP_252665181.1, 158 aa)
  3-dehydroquinate = 3-dehydroshikimate + H2O
- AroE, Shikimate 5-dehydrogenase (COG0169; EC 1.1.1.25): NEA10_RS16025 (WP_252662367.1, 288 aa)
  shikimate + NADP(+) = 3-dehydroshikimate + NADPH + H(+)
- AroK, Shikimate kinase (COG0703; EC 2.7.1.71): NEA10_RS16430 (WP_252662438.1, 193 aa)
  shikimate + ATP = 3-phosphoshikimate + ADP + H(+)
- AroA, 5-enolpyruvylshikimate-3-phosphate synthase (COG0128; EC 2.5.1.19): NEA10_RS09875 (WP_252665172.1, 450 aa)
  3-phosphoshikimate + phosphoenolpyruvate = 5-O-(1-carboxyvinyl)-3-phosphoshikimate + phosphate
- AroC, Chorismate synthase (COG0082; EC 4.2.3.5): NEA10_RS01480 (WP_252663463.1, 381 aa)
  5-O-(1-carboxyvinyl)-3-phosphoshikimate = chorismate + phosphate
- AroH, Chorismate mutase AroH (COG4401; EC 5.4.99.5): NEA10_RS16095 (WP_252665382.1, 136 aa)
  chorismate = prephenate
- PheA2, Prephenate dehydratase (COG0077; EC 4.2.1.51): NEA10_RS17335 (WP_252662601.1, 291 aa)
  prephenate + H(+) = 3-phenylpyruvate + CO2 + H2O
- TyrA, Prephenate dehydrogenase (COG0287; EC 1.3.1.12): NEA10_RS08715 (WP_252664954.1, 367 aa)
  prephenate + NAD(+) = 3-(4-hydroxyphenyl)pyruvate + CO2 + NADH
- TrpE, Anthranilate/para-aminobenzoate synthases component I (COG0147): NEA10_RS15735 (WP_252662265.1, 509 aa), NEA10_RS20415 (WP_252663187.1, 456 aa)
- PabA, Anthranilate/para-aminobenzoate synthase component II (glutamine amidotransferase) (COG0512): NEA10_RS12770 (WP_252660870.1, 201 aa)
- TrpD, Anthranilate phosphoribosyltransferase glycosyltransferase domain (COG0547; EC 2.4.2.18): NEA10_RS15310 (WP_252662084.1, 352 aa), NEA10_RS19605 (WP_252663027.1, 355 aa)
  N-(5-phospho-beta-D-ribosyl)anthranilate + diphosphate = 5-phospho-alpha-D-ribose 1-diphosphate + anthranilate
- TrpF, Phosphoribosylanthranilate isomerase (COG0135; EC 5.3.1.24): NEA10_RS17940 (WP_252665404.1, 209 aa)
  N-(5-phospho-beta-D-ribosyl)anthranilate = 1-(2-carboxyphenylamino)-1-deoxy-D-ribulose 5-phosphate
- TrpC, Indole-3-glycerol phosphate synthase (COG0134; EC 4.1.1.48): NEA10_RS16595 (WP_252662468.1, 295 aa)
  1-(2-carboxyphenylamino)-1-deoxy-D-ribulose 5-phosphate + H(+) = (1S,2R)-1-C-(indol-3-yl)glycerol 3-phosphate + CO2 + H2O
- TrpA, Tryptophan synthase alpha chain (COG0159; EC 4.2.1.20): NEA10_RS19910 (WP_252663096.1, 264 aa)
  (1S,2R)-1-C-(indol-3-yl)glycerol 3-phosphate + L-serine = D-glyceraldehyde 3-phosphate + L-tryptophan + H2O
- TrpB, Tryptophan synthase beta chain (COG0133; EC 4.2.1.20): NEA10_RS08155 (WP_252664822.1, 415 aa)
  (1S,2R)-1-C-(indol-3-yl)glycerol 3-phosphate + L-serine = D-glyceraldehyde 3-phosphate + L-tryptophan + H2O
Not found in this genome: AroG2 (COG3200), AroD (COG0710), AroK2 (COG1685), PheA (COG1605), TrpB2 (COG1350)
